Chorismate biosynthesis in Acidipila rosea

Class: Metabolic intermediate biosynthesis. Proteins placed by automatic annotation (unreviewed entries).

Sub-pathway: chorismate from D-erythrose 4-phosphate and phosphoenolpyruvate
Step 2 of 7: 3-dehydroquinate synthase (EC 4.2.3.4). Genes: aroB (C7378_0225, A0A4R1LA65)
  7-phospho-2-dehydro-3-deoxy-D-arabino-heptonate = 3-dehydroquinate + phosphate [RHEA:21968]
Step 3 of 7: 3-dehydroquinate dehydratase (EC 4.2.1.10); shikimate dehydrogenase (NADP(+)) (EC 1.1.1.25). Genes: aroE (C7378_2658, A0A4R1L216)
  3-dehydroquinate = 3-dehydroshikimate + H2O [RHEA:21096]
  shikimate + NADP(+) = 3-dehydroshikimate + NADPH + H(+) [RHEA:17737]
Step 5 of 7: shikimate kinase (EC 2.7.1.71). Genes: aroK (C7378_0409, A0A4R1LAG4)
  shikimate + ATP = 3-phosphoshikimate + ADP + H(+) [RHEA:13121]
Step 6 of 7: 3-phosphoshikimate 1-carboxyvinyltransferase (EC 2.5.1.19). Genes: aroA (C7378_0671, A0A4V2PVT8)
  3-phosphoshikimate + phosphoenolpyruvate = 5-O-(1-carboxyvinyl)-3-phosphoshikimate + phosphate [RHEA:21256]
Step 7 of 7: chorismate synthase (EC 4.2.3.5). Genes: aroC (C7378_0316, A0A4R1LER5)
  5-O-(1-carboxyvinyl)-3-phosphoshikimate = chorismate + phosphate [RHEA:21020]
